Sphingolipid metabolism - Haliotis cracherodii (black abalone)
KEGG pathway hcra00600
Organism: Haliotis cracherodii (black abalone) (Eukaryotes > Animals > other Protostomes > Mollusks)
Genes are placed on KEGG's reference pathway by orthology. The organism may not use every step.
Only part of this genome's gene assignments is listed here.
Class: Metabolism > Lipid metabolism

Sphingosine degradation (module M00100, complete in this genome)
1) Sphingosine => Sphingosine 1-phosphate. Sphingosine + ATP <=> Sphingosine 1-phosphate + ADP (R01926, EC 2.7.1.91). Catalysed by sphingosine kinase: 139469370.
2) Sphingosine 1-phosphate => Ethanolamine phosphate. Sphingosine 1-phosphate <=> Ethanolamine phosphate + Hexadecenal (R06516, EC 4.1.2.27). Catalysed by sphinganine-1-phosphate aldolase: 139468891.

Further reactions
- 3-Dehydrosphinganine => Sphinganine. Sphinganine + NADP+ <=> 3-Dehydrosphinganine + NADPH + H+ (R02978, EC 1.1.1.102). Catalysed by 3-dehydrosphinganine reductase: 139454187.
- N-Acylsphingosine => Sphingosine. N-Acylsphingosine + H2O <=> Fatty acid + Sphingosine (R01494, EC 3.5.1.23). Catalysed by neutral ceramidase: 139468186.
- Dihydroceramide => Sphinganine. Dihydroceramide + H2O <=> Fatty acid + Sphinganine (R06518, EC 3.5.1.23). Catalysed by dihydroceramidase: 139465855; neutral ceramidase: 139468186.
- Sphinganine => Sphinganine 1-phosphate. ATP + Sphinganine <=> ADP + Sphinganine 1-phosphate (R02976, EC 2.7.1.91). Catalysed by sphingosine kinase: 139469370.
- Sphinganine 1-phosphate => Ethanolamine phosphate. Sphinganine 1-phosphate <=> Ethanolamine phosphate + Hexadecanal (R02464, EC 4.1.2.27). Catalysed by sphinganine-1-phosphate aldolase: 139468891.
- Sphinganine 1-phosphate => Sphinganine. Sphinganine 1-phosphate + H2O <=> Sphinganine + Orthophosphate (R06520, EC 3.1.3.4). Catalysed by phospholipid phosphatase: 139461976, 139462479, 139479866.
- Phytoceramide => Phytosphingosine. Phytoceramide + H2O <=> Fatty acid + Phytosphingosine (R06528, EC 3.5.1.23). Catalysed by neutral ceramidase: 139468186.
- N-Acylsphingosine => Ceramide 1-phosphate. ATP + N-Acylsphingosine <=> ADP + Ceramide 1-phosphate (R01495, EC 2.7.1.138). Catalysed by ceramide kinase: 139445503.
- Ceramide 1-phosphate => N-Acylsphingosine. Ceramide 1-phosphate + H2O <=> N-Acylsphingosine + Orthophosphate (R06522, EC 3.1.3.4). Catalysed by phospholipid phosphatase: 139461976, 139462479, 139479866.
- Galactosylceramide => N-Acylsphingosine. Galactosylceramide + H2O <=> D-Galactose + N-Acylsphingosine (R03617, EC 3.2.1.46). Catalysed by galactosylceramidase: 139452756, 139452769, 139452775.
- Sphingomyelin => N-Acylsphingosine. Sphingomyelin + H2O <=> N-Acylsphingosine + Choline phosphate (R02541, EC 3.1.4.12). Catalysed by sphingomyelin phosphodiesterase 2: 139474421; sphingomyelin phosphodiesterase 4: 139456072.
- N-Acylsphingosine => Ceramide phosphoethanolamine. Phosphatidylethanolamine + N-Acylsphingosine <=> Ceramide phosphoethanolamine + 1,2-Diacyl-sn-glycerol (R13541, EC 2.7.8.48). Catalysed by ceramide phosphoethanolamine synthase / phosphatidylethanolamine phospholipase C: 139468061.
- Galactosylceramide => Sulfatide. 3'-Phosphoadenylyl sulfate + Galactosylceramide <=> Adenosine 3',5'-bisphosphate + Sulfatide (R04017, EC 2.8.2.11). Catalysed by galactosylceramide sulfotransferase: 139467060.
- Digalactosylceramide => Digalactosylceramide sulfate. 3'-Phosphoadenylyl sulfate + Digalactosylceramide <=> Adenosine 3',5'-bisphosphate + Digalactosylceramide sulfate (R05105, EC 2.8.2.11). Catalysed by galactosylceramide sulfotransferase: 139467060.
- Psychosine => Sphingosine. Psychosine + H2O <=> D-Galactose + Sphingosine (R13179, EC 3.2.1.46). Catalysed by galactosylceramidase: 139452756, 139452769, 139452775.
- Glucosylceramide => N-Acylsphingosine. Glucosylceramide + H2O <=> D-Glucose + N-Acylsphingosine (R01498, EC 3.2.1.45). Catalysed by glucosylceramidase: 139464002; non-lysosomal glucosylceramidase: 139452168.
- Lactosylceramide => Lactosylceramide sulfate. 3'-Phosphoadenylyl sulfate + Lactosylceramide <=> Adenosine 3',5'-bisphosphate + Lactosylceramide sulfate (R12960, EC 2.8.2.11). Catalysed by galactosylceramide sulfotransferase: 139467060.
- Gangliotriaosylceramide-II3 sulfate => Lactosylceramide sulfate. Gangliotriaosylceramide-II3 sulfate + H2O <=> Lactosylceramide sulfate + N-Acetyl-D-galactosamine (R12963, EC 3.2.1.52). Catalysed by hexosaminidase: 139452280.
- Sphingosine 1-phosphate => Sphingosine. Sphingosine 1-phosphate + H2O <=> Sphingosine + Orthophosphate (R06521, EC 3.1.3.4). Catalysed by phospholipid phosphatase: 139461976, 139462479, 139479866.
- Globoside => alpha-D-Galactosyl-(1->4)-beta-D-galactosyl-(1->4)-beta-D-glucosyl-(1<->1)-ceramide. alpha-D-Galactosyl-(1->4)-beta-D-galactosyl-(1->4)-beta-D-glucosyl-(1<->1)-ceramide + N-Acetyl-D-galactosamine <=> Globoside + H2O (R04184, EC 3.2.1.52). Catalysed by hexosaminidase: 139452280.
- N-Acetyl-D-galactosaminyl-(N-acetylneuraminyl)-D-galactosyl-D-glucosylceramide => GM3. N-Acetyl-D-galactosaminyl-(N-acetylneuraminyl)-D-galactosyl-D-glucosylceramide + H2O <=> GM3 + N-Acetyl-D-galactosamine (R04586, EC 3.2.1.52). Catalysed by hexosaminidase: 139452280.
- GA2 => Lactosylceramide. GA2 + H2O <=> Lactosylceramide + N-Acetyl-D-galactosamine (R03492, EC 3.2.1.52). Catalysed by hexosaminidase: 139452280.
- D-Glucosylsphingosine => Sphingosine. D-Glucosylsphingosine + H2O <=> D-Glucose + Sphingosine (R13178, EC 3.2.1.45). Catalysed by glucosylceramidase: 139464002; non-lysosomal glucosylceramidase: 139452168.

Other genes on the map
- 139468409: saposin [K12382]
- 139448182: ganglioside GM2 activator-like [K12383]
- 139464465: ganglioside GM2 activator-like [K12383]

Modules complete in this genome
- Sphingosine biosynthesis (M00099)
- Sphingosine degradation (M00100)
- Ceramide biosynthesis (M00094)
